Lipoprotein biosynthesis (diacylglyceryl transfer) in Tenacibaculum maritimum NCIMB 2154

Class: Protein modification. Proteins placed by automatic annotation (unreviewed entries).

Member: phosphatidylglycerol--prolipoprotein diacylglyceryl transferase (EC 2.5.1.145). Genes: lgt (MARIT_1349, A0A2H1E9P2)
  L-cysteinyl-[prolipoprotein] + a 1,2-diacyl-sn-glycero-3-phospho-(1'-sn-glycerol) = an S-1,2-diacyl-sn-glyceryl-L-cysteinyl-[prolipoprotein] + sn-glycerol 1-phosphate + H(+) [RHEA:56712]
